YL32 (AGStecher/OMM12-Resource): ARGSYN-SUCC-PWY
Organism: Enterocloster clostridioformis
5 reactions and 5 genes.

1. hydrogen-carbonate:L-glutamine amido-ligase (ADP-forming, carbamate-phosphorylating), EC 6.3.5.5, 2.7.2.9
   H2O + 2 ATP + L-Glutamine + H2CO3 -> Phosphate + 2 H+ + 2 ADP + L-Glutamate + Carbamoylphosphate  (cytosol)
   Genes: QQR02300_1 and QQR02301_1

2. N2-succinyl-L-ornithine:2-oxoglutarate 5-aminotransferase, EC 2.6.1.81
   2-Oxoglutarate + N2-Succinyl-L-ornithine <-> L-Glutamate + N-Succinyl-L-glutamate 5-semialdehyde  (cytosol)
   Genes: QQQ99306_1

3. L-Citrulline:L-aspartate ligase (AMP-forming), EC 6.3.4.5
   ATP + L-Aspartate + Citrulline -> PPi + 2 H+ + AMP + L-Argininosuccinate  (cytosol)
   Genes: QQQ99301_1

4. 2-(Nomega-L-arginino)succinate arginine-lyase (fumarate-forming), EC 4.3.2.1
   L-Argininosuccinate <-> Fumarate + L-Arginine  (cytosol)
   Genes: QQQ99293_1

5. rxn07456, EC 6.3.5.5, 2.7.2.9
   2 ATP + NH3 + H2CO3 -> Phosphate + 2 H+ + 2 ADP + Carbamoylphosphate  (cytosol)
   Genes: QQR02300_1 and QQR02301_1

Genes: QQR02300_1, QQR02301_1, QQQ99293_1, QQQ99301_1, QQQ99306_1